Organism: Dioscorea dumetorum
Source: MapMan bin assignment (PLAZA 5.0)

Genes assigned to this bin (3):
- DDU845G0037
- DDU506G0192
- DDU500G0019

MapMan bin: Cytoskeleton organisation > microtubular network > microtubule Tubulin heterodimer formation > Augmin gamma-Tubulin Ring Complex recruiting complex > component AUG8
Identifier: 20.1.2.2.8
Parent bin: Cytoskeleton organisation > microtubular network > microtubule Tubulin heterodimer formation > Augmin gamma-Tubulin Ring Complex recruiting complex
